Organism: Marchantia polymorpha
Source: MapMan bin assignment (MapMan store resource 538)

A1-class protease (44):
mapoly0143s0038, mapoly0090s0082, mapoly0185s0030, mapoly0185s0028, mapoly0185s0032, mapoly0086s0011, mapoly0022s0178, mapoly0252s0003, mapoly0177s0021, mapoly0022s0075, mapoly0097s0046, mapoly0100s0045, mapoly0007s0285, mapoly0185s0023, mapoly0040s0125, mapoly0169s0021, mapoly0140s0037, mapoly0014s0171, mapoly0025s0006, mapoly0108s0063, mapoly0084s0066, mapoly0005s0101, mapoly2280s0001, mapoly0050s0081, mapoly2048s0001,
mapoly0084s0065, mapoly0294s0002, mapoly0022s0073, mapoly0271s0001, mapoly0316s0004, mapoly0024s0057, mapoly0143s0039, mapoly0082s0091, mapoly0003s0250, mapoly0022s0071, mapoly0316s0001, mapoly0159s0023, mapoly0140s0036, mapoly0060s0098, mapoly0060s0097, mapoly0022s0024, mapoly0022s0070, mapoly0185s0031, mapoly0022s0078

MapMan bin: Protein homeostasis > proteolysis > aspartic-type peptidase activities
Identifier: 19.4.3
Parent bin: Protein homeostasis > proteolysis
Child terms with annotated genes: Protein homeostasis > proteolysis > aspartic-type peptidase activities > A1-class protease (Pepsin) (44)
